Organism: Xenopus tropicalis

Receptors in cell-cell communication lists:
- cntn1: listed by ConnectomeDB2025; inferred from the human pair; PMID 12139915
- [this ligand]: listed by ConnectomeDB2025; inferred from the human pair; PMID 12139915
- cntnap2: listed by ConnectomeDB2025; inferred from the human pair; PMID 27621318
- ncam1: listed by ConnectomeDB2025; inferred from the human pair; PMID 12139915
- nrcam: listed by ConnectomeDB2025; inferred from the human pair; PMID 12139915, 1720120, 8641271
- nrp1: listed by ConnectomeDB2025; inferred from the human pair; PMID 22836270

Ligand: cntn2